A KEGG organism pathway
Organism: Bifidobacterium breve ACS-071-V-Sch8b (Prokaryotes > Bacteria > Actinomycetota > Bifidobacterium)
Genes are placed on KEGG's reference pathway by orthology. The organism may not use every step.

## Genes
  HMPREF9228_1816: S1 RNA binding domain protein [K08300; EC 3.1.26.12]
  eno (HMPREF9228_1135): phosphopyruvate hydratase [K01689; EC 4.2.1.11]
  gpsI (HMPREF9228_0375): guanosine pentaphosphate synthetase I/polyribonucleotide nucleotidyltransferase [K00962; EC 2.7.7.8]
  recQ (HMPREF9228_1356): ATP-dependent DNA helicase RecQ [K03654; EC 5.6.2.4]
  rho (HMPREF9228_0300): transcription termination factor Rho [K03628]
  HMPREF9228_1387: hypothetical protein [K12574; EC 3.1.-.-]
  dnaK (HMPREF9228_0125): chaperone protein DnaK [K04043]
  groL (HMPREF9228_0506): chaperonin GroL [K04077; EC 5.6.1.7]
  ppk1 (HMPREF9228_1853): polyphosphate kinase 1 [K00937; EC 2.7.4.1]
  HMPREF9228_2010: tRNA adenylyltransferase [K00970; EC 2.7.7.19]

This pathway is RNA degradation - Bifidobacterium breve ACS-071-V-Sch8b.
KEGG pathway bbv03018
Class: Genetic Information Processing > Folding, sorting and degradation
